# Steroid degradation - Halorubrum ruber
KEGG pathway hss00984
Organism: Halorubrum ruber (Prokaryotes > Archaea > Methanobacteriota > Halorubrum)
The steps and any description are KEGG's general ones. This genome's genes are matched to them by orthology.
Class: Metabolism > Xenobiotics biodegradation and metabolism

## Reactions
3-[(3aS,4S,5R,7aS)-5-Hydroxy-7a-methyl-1-oxooctahydro-1H-inden-4-yl]-3-oxopropanoyl-CoA => Acetyl-CoA + (3aS,4S,5R,7aS)-5-Hydroxy-7a-methyl-1-oxooctahydro-1H-indene-4-carboxyl-CoA. 3-[(3aS,4S,5R,7aS)-5-Hydroxy-7a-methyl-1-oxooctahydro-1H-inden-4-yl]-3-oxopropanoyl-CoA + CoA <=> (3aS,4S,5R,7aS)-5-Hydroxy-7a-methyl-1-oxooctahydro-1H-indene-4-carboxyl-CoA + Acetyl-CoA (R13479, EC 2.3.1.16). Catalysed by acetyl-CoA acyltransferase: J7656_06680.
9-Carboxy-6-methyl-3,7-dioxononanoyl-CoA => Acetyl-CoA + 7-Carboxy-4-methyl-5-oxoheptanoyl-CoA. 9-Carboxy-6-methyl-3,7-dioxononanoyl-CoA + CoA <=> 7-Carboxy-4-methyl-5-oxoheptanoyl-CoA + Acetyl-CoA (R13483, EC 2.3.1.16). Catalysed by acetyl-CoA acyltransferase: J7656_06680.
3,24-Dioxocholest-4-en-26-oyl-CoA => Propanoyl-CoA + 3-Oxochol-4-en-24-oyl-CoA. 3,24-Dioxocholest-4-en-26-oyl-CoA + CoA <=> 3-Oxochol-4-en-24-oyl-CoA + Propanoyl-CoA (R13467, EC 2.3.1.16). Catalysed by acetyl-CoA acyltransferase: J7656_06680.
3,22-Dioxochol-4-en-24-oyl-CoA => Acetyl-CoA + 3-Oxopregnene-20-carboxyl-CoA. 3,22-Dioxochol-4-en-24-oyl-CoA + CoA <=> 3-Oxopregnene-20-carboxyl-CoA + Acetyl-CoA (R13471, EC 2.3.1.16). Catalysed by acetyl-CoA acyltransferase: J7656_06680.
